Disease: hypogonadotropic hypogonadism 17 with or without anosmia
Species: Mus musculus
Database: Rat Genome Database disease ontology annotations
Description: A hypogonadotropic hypogonadism that has material basis in heterozygous mutation in the SPRY4 gene on chromosome 5q31, sometimes in association with mutations in other genes.
Identifier: DOID:0090079
Synonyms: HH17; SPRY4-related condition
Parent terms: is a autosomal dominant disease; is a hypogonadotropic hypogonadism; is a Olfaction Disorders
Evidence codes: ISO sequence orthology

Genes annotated directly (1):
- Spry4 (sprouty RTK signaling antagonist 4): ISO from OMIM; ISO from ClinVar PMID:23643382
